Vesicle trafficking > post-Golgi trafficking > clathrin coated vesicle (CCV) machinery > AP-1 trans-Golgi network cargo adaptor complex > large subunit beta (AP1/2B)
Helianthus annuus, MapMan bin assignment (PLAZA 5.0)

Identifier: 22.3.1.2.2
Parent bin: Vesicle trafficking > post-Golgi trafficking > clathrin coated vesicle (CCV) machinery > AP-1 trans-Golgi network cargo adaptor complex

Genes assigned to this bin (2):
- HanXRQChr13g0416041
- HanXRQChr13g0394171
